AGORA2 Eggerthella lenta 16A: Others
Organism: Eggerthella lenta 16A
3 reactions and 10 genes.

- NG,NG-Dimethyl-L-arginine + Water <-> L-citrulline + Dimethylamine in the cytosol. NG,NG-Dimethyl-L-arginine dimethylamidohydrolase (EC 3.5.3.18), encoded by Eggerthella_lenta_16A.CDS.2624_CDS or Eggerthella_lenta_16A.CDS.948 or Eggerthella_lenta_16A.CDS.2624 or Eggerthella_lenta_16A.CDS.948_CDS. MetaNetX MNXR7023.
- ATP + Dephospho-CoA + proton <-> Adenine + 2-(5-triphosphoribosyl)-3-dephospho-CoA in the cytosol. triphosphoribosyl-dephospho-CoA synthase, encoded by Eggerthella_lenta_16A.CDS.1517 or Eggerthella_lenta_16A.CDS.3174_CDS or Eggerthella_lenta_16A.CDS.1517_CDS or Eggerthella_lenta_16A.CDS.3174.
- Water + Peptide-L-methionine + Oxidized thioredoxin <-> Peptide-L-methionine (R)-S-oxide + Reduced thioredoxin in the cytosol. Peptide-methionine thioredoxin-disulfide S-oxidoreductase, encoded by Eggerthella_lenta_16A.CDS.830_CDS or Eggerthella_lenta_16A.CDS.830. MetaNetX MNXR85179.

Genes: Eggerthella_lenta_16A.CDS.2624_CDS, Eggerthella_lenta_16A.CDS.948, Eggerthella_lenta_16A.CDS.2624, Eggerthella_lenta_16A.CDS.948_CDS, Eggerthella_lenta_16A.CDS.1517, Eggerthella_lenta_16A.CDS.3174_CDS, Eggerthella_lenta_16A.CDS.1517_CDS, Eggerthella_lenta_16A.CDS.3174, Eggerthella_lenta_16A.CDS.830_CDS, Eggerthella_lenta_16A.CDS.830